# Pentose and glucuronate interconversions - Oceanicaulis alexandrii
KEGG pathway oax00040
Organism: Oceanicaulis alexandrii (Prokaryotes > Bacteria > Alphaproteobacteria > Oceanicaulis)
Projected from a reference pathway through KEGG orthologs, so not all of it need apply to this organism.
Only part of this genome's gene assignments is listed here.
Class: Metabolism > Carbohydrate metabolism

Reactions
- UDP-glucose <=> UDP-glucuronate. UDP-glucose + H2O + 2 NAD+ <=> UDP-glucuronate + 2 NADH + 2 H+ (R00286, EC 1.1.1.22). Catalysed by UDPglucose 6-dehydrogenase: ABWI01_10845.
- D-Glucose 1-phosphate => UDP-glucose. UTP + D-Glucose 1-phosphate <=> Diphosphate + UDP-glucose (R00289, EC 2.7.7.9). Catalysed by UTP--glucose-1-phosphate uridylyltransferase: galU (ABWI01_10855).
- D-Ribulose 5-phosphate <=> D-Xylulose 5-phosphate (R01529, EC 5.1.3.1). Catalysed by ribulose-phosphate 3-epimerase: rpe (ABWI01_07600).
